iMT1026V3 (YeastsModels): Arginine and Proline Metabolism
Organism: Komagataella phaffii GS115
34 reactions and 26 genes.

1. carbamoyl-phosphate synthase (glutamine-hydrolysing), nuclear (CBPSn), EC 6.3.5.5
   2 ATP + H2O + Bicarbonate + L-Glutamine -> 2 ADP + 2 H+ + Phosphate + L-Glutamate + Carbamoyl phosphate  (nucleus)

2. N4-Acetylaminobutanal:NAD+ oxidoreductase (NABTNO), EC 1.2.1.3
   H2O + NAD+ + N4-Acetylaminobutanal -> 2 H+ + NADH + 4-Acetamidobutanoate  (cytosol)

3. amidase (AMID), EC 3.5.1.4
   H2O + 4-Guanidinobutanamide -> Ammonium + 4-Guanidinobutanoate  (cytosol)
   Genes: PAS_chr2-1_0400 or PAS_chr3_0283

4. L-erythro-4-Hydroxyglutamate:2-oxoglutarate aminotransferase, peroxisomal (EHGLATp), EC 2.6.1.1
   2-Oxoglutarate + L-erythro-4-Hydroxyglutamate -> L-Glutamate + 4-Hydroxy-2-oxoglutarate  (peroxisome)
   Genes: PAS_chr4_0974

5. L-hydroxyproline reductase (NADP) (HPROb), EC 1.5.1.2
   2 H+ + NADPH + L-1-Pyrroline-3-hydroxy-5-carboxylate -> NADP + trans-4-Hydroxy-L-proline  (cytosol)
   Genes: PAS_chr4_0398

6. L-hydroxyproline dehydrogenase (NAD), mitochondrial (HPROxm), EC 1.5.1.12
   NAD+ + trans-4-Hydroxy-L-proline -> 2 H+ + NADH + L-1-Pyrroline-3-hydroxy-5-carboxylate  (mitochondria)
   Genes: PAS_chr2-2_0496

7. L-1-Pyrroline-3-hydroxy-5-carboxylate spontaneous conversion to L-4-Hydroxyglutamate semialdehyde (PHCHGS)
   H2O + H+ + L-1-Pyrroline-3-hydroxy-5-carboxylate <-> L-4-Hydroxyglutamate semialdehyde  (mitochondria)

8. L-4-hydroxyglutamate semialdehyde dehydrogenase, mitochondrial (4HGLSDm), EC 1.5.1.12
   H2O + NAD+ + L-4-Hydroxyglutamate semialdehyde <-> 2 H+ + NADH + L-erythro-4-Hydroxyglutamate  (mitochondria)
   Genes: PAS_chr2-2_0496

9. L-erythro-4-Hydroxyglutamate:2-oxoglutarate aminotransferase, mitochondrial (EHGLATm), EC 2.6.1.1
   2-Oxoglutarate + L-erythro-4-Hydroxyglutamate -> L-Glutamate + 4-Hydroxy-2-oxoglutarate  (mitochondria)
   Genes: PAS_chr1-1_0200

10. N-acteylglutamate synthase, mitochondrial (ACGSm), EC 2.3.1.1
   Acetyl-CoA + L-Glutamate -> H+ + CoA + N-Acetyl-L-glutamate  (mitochondria)
   Genes: PAS_chr1-4_0215 or PAS_chr3_0176

11. acetylglutamate kinase, mitochondrial (ACGKm), EC 2.7.2.8
   ATP + N-Acetyl-L-glutamate -> ADP + N-Acetyl-L-glutamyl 5-phosphate  (mitochondria)
   Genes: PAS_chr2-1_0168

12. N-acetyl-g-glutamyl-phosphate reductase, irreversible, mitochondrial (AGPRim), EC 1.2.1.38
   H+ + NADPH + N-Acetyl-L-glutamyl 5-phosphate -> Phosphate + NADP + N-Acetyl-L-glutamate 5-semialdehyde  (mitochondria)
   Genes: PAS_chr2-1_0168

13. acteylornithine transaminase, irreversible, mitochondrial (ACOTAim), EC 2.6.1.11
   L-Glutamate + N-Acetyl-L-glutamate 5-semialdehyde -> 2-Oxoglutarate + N-Acetylornithine  (mitochondria)
   Genes: PAS_chr4_0645

14. ornithine transacetylase, irreversible, mitochondrial (ORNTACim), EC 2.3.1.35
   L-Glutamate + N-Acetylornithine -> N-Acetyl-L-glutamate + Ornithine  (mitochondria)
   Genes: PAS_chr3_0176

15. L-1-pyrroline-3-hydroxy-5-carboxylate dehydrogenase (PHCDm), EC 1.5.1.12
   2 H2O + NAD+ + L-1-Pyrroline-3-hydroxy-5-carboxylate -> H+ + NADH + L-erythro-4-Hydroxyglutamate  (mitochondria)
   Genes: PAS_chr2-2_0496

16. L-hydroxyproline dehydrogenase (NADP), mitochondrial (HPROym), EC 1.5.1.12
   NADP + trans-4-Hydroxy-L-proline -> 2 H+ + NADPH + L-1-Pyrroline-3-hydroxy-5-carboxylate  (mitochondria)
   Genes: PAS_chr2-2_0496

17. carbamoyl-phosphate synthase (glutamine-hydrolysing) (CBPS), EC 6.3.5.5
   H2O + L-Glutamine + 2 ATP + Bicarbonate -> 2 H+ + Phosphate + L-Glutamate + 2 ADP + Carbamoyl phosphate  (cytosol)
   Genes: (PAS_chr4_0138 and PAS_chr3_0799) or (PAS_chr2-2_0142)

18. ornithine carbamoyltransferase, irreversible (OCBTi), EC 2.1.3.3
   Ornithine + Carbamoyl phosphate -> H+ + Phosphate + L-Citrulline  (cytosol)
   Genes: PAS_chr3_0623

19. argininosuccinate synthase, reversible (ARGSSr), EC 6.3.4.5
   ATP + L-Aspartate + L-Citrulline <-> Diphosphate + H+ + AMP + N(omega)-(L-Arginino)succinate  (cytosol)
   Genes: PAS_chr3_0216

20. argininosuccinate lyase (ARGSL), EC 4.3.2.1
   N(omega)-(L-Arginino)succinate <-> L-Arginine + Fumarate  (cytosol)
   Genes: PAS_chr1-1_0389

21. arginase (ARGN), EC 3.5.3.1
   H2O + L-Arginine -> Urea + Ornithine  (cytosol)
   Genes: PAS_chr2-2_0288 or PAS_chr4_0684

22. Ornithine Decarboxylase (ORNDC), EC 4.1.1.17
   H+ + Ornithine -> CO2 + Putrescine  (cytosol)
   Genes: PAS_chr3_0417

23. spermidine synthase (SPMS), EC 2.5.1.16
   S-Adenosylmethioninamine + Putrescine -> H+ + 5-Methylthioadenosine + Spermidine  (cytosol)
   Genes: PAS_chr2-1_0885 or PAS_chr4_0648

24. deoxyhypusine synthase, cytosolic/mitochondrial (DXHPScm), EC 1.5.99.6
   H2O [cytosol] + Ubiquinone-6 [mitochondria] + Spermidine [cytosol] -> Ubiquinol-6 [mitochondria] + 4-Aminobutanal [cytosol] + 1,3-Diaminopropane [cytosol]
   Genes: PAS_chr1-3_0211

25. spermine synthase (SPRMS), EC 2.5.1.16
   S-Adenosylmethioninamine + Spermidine -> H+ + 5-Methylthioadenosine + Spermine  (cytosol)
   Genes: PAS_chr2-1_0885 or PAS_chr4_0648

26. ornithine transaminase (ORNTA), EC 2.6.1.13
   2-Oxoglutarate + Ornithine -> L-Glutamate + L-Glutamate 5-semialdehyde  (cytosol)
   Genes: PAS_chr3_0410

27. L-glutamate 5-semialdehyde dehydratase, reversible (G5SADr)
   L-Glutamate 5-semialdehyde <-> H2O + H+ + 1-Pyrroline-5-carboxylate  (cytosol)

28. pyrroline-5-carboxylate reductase (P5CR), EC 1.5.1.2
   2 H+ + NADPH + 1-Pyrroline-5-carboxylate -> NADP + L-Proline  (cytosol)
   Genes: PAS_chr4_0398

29. glutamate 5-kinase (GLU5K), EC 2.7.2.11
   L-Glutamate + ATP -> ADP + L-Glutamate 5-phosphate  (cytosol)
   Genes: PAS_chr3_0294

30. glutamate-5-semialdehyde dehydrogenase (G5SD2), EC 1.2.1.41
   H+ + NADH + L-Glutamate 5-phosphate -> Phosphate + NAD+ + L-Glutamate 5-semialdehyde  (cytosol)
   Genes: PAS_chr4_0665

31. glutamate-5-semialdehyde dehydrogenase (G5SD), EC 1.2.1.41
   H+ + NADPH + L-Glutamate 5-phosphate -> Phosphate + NADP + L-Glutamate 5-semialdehyde  (cytosol)
   Genes: PAS_chr4_0665

32. L-erythro-4-Hydroxyglutamate:2-oxoglutarate aminotransferase (EHGLAT), EC 2.6.1.1
   2-Oxoglutarate + L-erythro-4-Hydroxyglutamate -> L-Glutamate + 4-Hydroxy-2-oxoglutarate  (cytosol)
   Genes: PAS_chr4_0645 or PAS_chr4_0974

33. L-hydroxyproline reductase (NAD) (HPROa), EC 1.5.1.2
   2 H+ + NADH + L-1-Pyrroline-3-hydroxy-5-carboxylate -> NAD+ + trans-4-Hydroxy-L-proline  (cytosol)
   Genes: PAS_chr4_0398

34. proline oxidase (NAD), mitochondrial (PRO1xm), EC 1.5.99.8
   NAD+ + L-Proline -> 2 H+ + NADH + 1-Pyrroline-5-carboxylate  (mitochondria)
   Genes: PAS_chr1-3_0269